L-threonine biosynthesis in Candidatus Thiothrix singaporensis

Class: Amino-acid biosynthesis. Proteins placed by automatic annotation (unreviewed entries).

Sub-pathway: L-threonine from L-aspartate
Step 1 of 5: aspartate kinase (EC 2.7.2.4). Genes: HZT40_09835 (A0A7L6ARU3)
  L-aspartate + ATP = 4-phospho-L-aspartate + ADP [RHEA:23776]
Step 2 of 5: aspartate-semialdehyde dehydrogenase (EC 1.2.1.11). Genes: asd (HZT40_22705, A0A7L6AY28)
  L-aspartate 4-semialdehyde + phosphate + NADP(+) = 4-phospho-L-aspartate + NADPH + H(+) [RHEA:24284]
Step 3 of 5: homoserine dehydrogenase (EC 1.1.1.3). Genes: HZT40_10300 (A0A7L6AS14)
  L-homoserine + NAD(+) = L-aspartate 4-semialdehyde + NADH + H(+) [RHEA:15757]
Step 4 of 5: homoserine kinase (EC 2.7.1.39). Genes: thrB (HZT40_22850, A0A7L6AXV2)
  L-homoserine + ATP = O-phospho-L-homoserine + ADP + H(+) [RHEA:13985]
